5,6,7,8-tetrahydromethanopterin biosynthesis in Candidatus Methanomassiliicoccus intestinalis Issoire-Mx1

Class: Cofactor biosynthesis. Proteins placed by automatic annotation (unreviewed entries).

Member: GTP cyclohydrolase IV (EC 3.5.4.39). Genes: mptA (MMINT_04030, R9T8U8)
  GTP + H2O = 7,8-dihydroneopterin 2',3'-cyclic phosphate + formate + diphosphate + H(+) [RHEA:25860]
